Hexose metabolism in Phytopseudomonas flavescens

Class: Carbohydrate metabolism. Proteins placed by automatic annotation (unreviewed entries).

Member: aldose 1-epimerase (EC 5.1.3.3). Genes: FHR27_004279 (A0A7Y9XT14)
  alpha-D-glucose = beta-D-glucose [RHEA:10264]
